MapMan bin: Protein degradation > N-end rule pathway of targeted proteolysis > N-terminal modification > arginyl-tRNA-protein transferase (ATE)
Species: Chondrus crispus
Database: MapMan bin assignment (Mercator4 X4, Ensembl Plants 39)
Identifier: 19.3.1.1
Parent bin: Protein degradation > N-end rule pathway of targeted proteolysis > N-terminal modification

Genes assigned to this bin (1):
- CHC_T00007865001 (hypothetical protein)
